A KEGG organism pathway
Organism: Bordetella genomosp. 8 (Prokaryotes > Bacteria > Betaproteobacteria > Bordetella)
The steps and any description are KEGG's general ones. This genome's genes are matched to them by orthology.

Interactions and regulation (reference wiring, genes placed by orthology)
- Magnesium sulfate is linked to CAL12_04560 [evgS] (relation type not given).
- CAL12_04560 [evgS] activates CAL12_21325 [evgA] by phosphorylation.
- Nicotinate is linked to CAL12_04560 [evgS] (relation type not given).
- CAL12_04570 [fimA]/CAL12_04585 [fimA] is linked to Heparin (relation type not given).

Genes
- CAL12_04570: hypothetical protein [K07345]
- CAL12_04585: hypothetical protein [K07345]
- CAL12_04580: hypothetical protein [K07347]
- CAL12_14945: fimbrial protein [K07347]
- CAL12_22320: phospholipid:lipid A palmitoyltransferase [K12973; EC 2.3.1.251]
- CAL12_04560: hypothetical protein [K07679; EC 2.7.13.3]
- CAL12_21325: hypothetical protein [K07690]

Compounds on the reference map, across all species
ATP; Calcium cation; Potassium cation; Nicotinate; Lipopolysaccharide; Heparin; 3',5'-Cyclic AMP; Glycolipid; Magnesium sulfate; Lipooligosaccharide

Name of this pathway: Pertussis - Bordetella genomosp. 8
KEGG pathway bgv05133
Class: Human Diseases > Infectious disease: bacterial

Pertussis, also known as whooping cough, is an acute respiratory infectious disease caused by a bacteria called Bordetella Pertussis. The characteristic symptoms are paroxysmal cough, inspiratory wheezing and post-tussive vomiting. Following the inhalation of respiratory secretions from an infected individual, bacteria enter the upper respiratory tract and adhere to epithelial cells. Several adhesion factors have been implicated: the filamentous hemagglutinin (FHA), fimbriae, and pertactin (Prn). Pertussis toxin (Ptx) and adenylate cyclase toxin (ACT) have been identified so far as major protein toxins of B. pertussis. PTX is a hexameric AB5-type exotoxin. Catalytic A subunit catalyzes the ADP-ribosylation of the Gi subunits of the heterotrimeric G protein, then inhibits multiple downstream pathways. ACT is able to penetrate the cytoplasmic membrane of host cells and becomes activated through the cleavage and the binding of calmodulin (CaM). Activated ACT converts ATP to cyclic AMP and subverts cellular signaling pathways.

Diseases
- Pertussis (H00319)

Related pathways
- Two-component system; Bacterial secretion system
